MapMan bin: Coenzyme metabolism > iron-sulfur cluster assembly machinery > cytosolic CIA system > transfer phase > assembly factor (CIA1)
Species: Erigeron canadensis
Database: MapMan bin assignment (PLAZA 5.0)
Identifier: 7.11.3.2.1
Parent bin: Coenzyme metabolism > iron-sulfur cluster assembly machinery > cytosolic CIA system > transfer phase

Genes assigned to this bin (1):
- ECA248G2777
